One subsystem of Chlorella Ohadii GEM (fayazsoleymani/c_ohadii_GEM), a genome-scale metabolic model of Chlorella ohadii: 3 reactions and 2 genes.

reaction | equation | compartment | EC | gene rule | PMID
3-hydroxy cis Delta7-tetradecenoyl-[acp] dehydratase | 3-hydroxy-cis-D7-tetraecenoyl-ACPs → Trans-D2-cis-D7-tetradecenoyl-ACPs + H2O | chloroplast | 4.2.1.59 | KAI7835759.1 | -
tRXN_HIS_mi_cy | L-histidine [mitochondrion] → L-histidine [cytoplasm] | several | - | - | -
serine--pyruvate aminotransferase;serine-pyruvate aminotransferase | L-alanine + hydroxypyruvate → L-serine + pyruvate | cytoplasm | 2.6.1.51 | KAI7845829.1 | -

Genes: KAI7835759.1, KAI7845829.1

Subsystem: tetrahydrofolate salvage from 5,10-methenyltetrahydrofolate